Organism: Dioscorea dumetorum
Source: MapMan bin assignment (PLAZA 5.0)

Component (2):
DDU319G0003, DDU272G0527

Component NUF2 (1):
DDU469G0372

Component SPC25 (1):
DDU501G0086

MapMan bin: Cell cycle organisation > mitosis and meiosis > chromosome segregation > kinetochore proteins > NDC80 outer kinetochore complex
Identifier: 13.3.2.3.2
Parent bin: Cell cycle organisation > mitosis and meiosis > chromosome segregation > kinetochore proteins
Child terms with annotated genes: Cell cycle organisation > mitosis and meiosis > chromosome segregation > kinetochore proteins > NDC80 outer kinetochore complex > component NDC80 (2); Cell cycle organisation > mitosis and meiosis > chromosome segregation > kinetochore proteins > NDC80 outer kinetochore complex > component NUF2 (1); Cell cycle organisation > mitosis and meiosis > chromosome segregation > kinetochore proteins > NDC80 outer kinetochore complex > component SPC25 (1)
